Organism: Cucumis sativus
Source: MapMan bin assignment (MapMan store resource 536)

Genes assigned to this bin (1):
- csav3_1g034110

MapMan bin: External stimuli response > salinity > SOS (Salt Overly Sensitive) signalling pathway > regulatory factor (SOS5)
Identifier: 26.6.1.4
Parent bin: External stimuli response > salinity > SOS (Salt Overly Sensitive) signalling pathway
